Organism: Legionella donaldsonii. Proteins placed by automatic annotation (unreviewed entries).

Sub-pathway: glutaryl-CoA from L-lysine
Step 6 of 6: dihydrolipoyllysine-residue succinyltransferase (EC 2.3.1.61). Genes: sucB (NCTC13292_02715, A0A378J9S9)
  N(6)-[(R)-dihydrolipoyl]-L-lysyl-[protein] + succinyl-CoA = N(6)-[(R)-S(8)-succinyldihydrolipoyl]-L-lysyl-[protein] + CoA [RHEA:15213]

Pathway: L-lysine degradation via saccharopine pathway (amino-acid degradation) in Legionella donaldsonii.
